Pathway: Phosphatidylinositol signaling system - Mus caroli (Ryukyu mouse)
KEGG pathway mcal04070
Organism: Mus caroli (Ryukyu mouse) (Eukaryotes > Animals > Mammals > Rodents)
Genes are placed on KEGG's reference pathway by orthology. The organism may not use every step.
Class: Environmental Information Processing > Signal transduction

[Reactions]
  1D-myo-Inositol 3-phosphate => myo-Inositol. 1D-myo-Inositol 3-phosphate + H2O <=> myo-Inositol + Orthophosphate (R01187, EC 3.1.3.25). Catalysed by myo-inositol-1(or 4)-monophosphatase: Impa2 (110284950), Impa1 (110290869).
  myo-Inositol + CDP-diacylglycerol => 1-Phosphatidyl-D-myo-inositol. CDP-diacylglycerol + myo-Inositol <=> CMP + 1-Phosphatidyl-D-myo-inositol (R01802, EC 2.7.8.11). Catalysed by CDP-diacylglycerol--inositol 3-phosphatidyltransferase: Cdipt (110298650).
  1-Phosphatidyl-D-myo-inositol => 1,2-Diacyl-sn-glycerol + Inositol 1-phosphate. 1-Phosphatidyl-D-myo-inositol + H2O <=> Inositol 1-phosphate + 1,2-Diacyl-sn-glycerol (R03332, EC 3.1.4.11). Catalysed by phosphatidylinositol phospholipase C, gamma-1: Plcg1 (110290454); phosphatidylinositol phospholipase C, delta: Plcd4 (110293847), Plcd1 (110301135), Plcd3 (110305200); phosphatidylinositol phospholipase C, beta: Plcb3 (110285320), Plcb2 (110286326), Plcb4 (110290514), Plcb1 (110308867); phosphatidylinositol phospholipase C, gamma-2: Plcg2 (110300336); phosphatidylinositol phospholipase C, epsilon: Plce1 (110285551); phosphatidylinositol phospholipase C, zeta: Plcz1 (110296889).
  Inositol 1-phosphate => myo-Inositol. Inositol 1-phosphate + H2O <=> myo-Inositol + Orthophosphate (R01185, EC 3.1.3.25). Catalysed by myo-inositol-1(or 4)-monophosphatase: Impa2, Impa1.
  1,2-Diacyl-sn-glycerol => Phosphatidate. ATP + 1,2-Diacyl-sn-glycerol <=> ADP + Phosphatidate (R02240, EC 2.7.1.107). Catalysed by diacylglycerol kinase (ATP): Dgkk (110287220), Dgkz (110290399), Dgkd (110290773), Dgkq (110294167), Dgki (110296164), Dgka (110304105), Dgke (110306000), Dgkb (110306666), Dgkh (110309269), Dgkg (110311403).
  Phosphatidate => CDP-diacylglycerol. CTP + Phosphatidate <=> Diphosphate + CDP-diacylglycerol (R01799, EC 2.7.7.41). Catalysed by phosphatidate cytidylyltransferase: Cds1 (110295340), Cds2 (110311594).
  1-Phosphatidyl-D-myo-inositol => 1-Phosphatidyl-1D-myo-inositol 4-phosphate. ATP + 1-Phosphatidyl-D-myo-inositol <=> ADP + 1-Phosphatidyl-1D-myo-inositol 4-phosphate (R03361, EC 2.7.1.67). Catalysed by phosphatidylinositol 4-kinase A: Pi4ka (110312019); phosphatidylinositol 4-kinase type 2: Pi4k2a (110285530), Pi4k2b (110295285); phosphatidylinositol 4-kinase B: Pi4kb (110291427).
  1-Phosphatidyl-1D-myo-inositol 4-phosphate => 1-Phosphatidyl-D-myo-inositol 4,5-bisphosphate. ATP + 1-Phosphatidyl-1D-myo-inositol 4-phosphate <=> ADP + 1-Phosphatidyl-D-myo-inositol 4,5-bisphosphate (R03469, EC 2.7.1.68). Catalysed by 1-phosphatidylinositol-4-phosphate 5-kinase: Pip5k1b (110285491), Pip5k1a (110291192), Pip5k1c (110302948).
  1-Phosphatidyl-D-myo-inositol 4,5-bisphosphate => D-myo-Inositol 1,4,5-trisphosphate + 1,2-Diacyl-sn-glycerol. 1-Phosphatidyl-D-myo-inositol 4,5-bisphosphate + H2O <=> D-myo-Inositol 1,4,5-trisphosphate + 1,2-Diacyl-sn-glycerol (R03435, EC 3.1.4.11). Catalysed by phosphatidylinositol phospholipase C, gamma-1: Plcg1; phosphatidylinositol phospholipase C, delta: Plcd4, Plcd1, Plcd3; phosphatidylinositol phospholipase C, beta: Plcb3, Plcb2, Plcb4, Plcb1; phosphatidylinositol phospholipase C, gamma-2: Plcg2; phosphatidylinositol phospholipase C, epsilon: Plce1; phosphatidylinositol phospholipase C, zeta: Plcz1.
  D-myo-Inositol 1,4,5-trisphosphate => 1D-myo-Inositol 1,4-bisphosphate. D-myo-Inositol 1,4,5-trisphosphate + H2O <=> 1D-myo-Inositol 1,4-bisphosphate + Orthophosphate (R03394, EC 3.1.3.56). Catalysed by inositol polyphosphate 5-phosphatase INPP5A: Inpp5a (110298346).
  1D-myo-Inositol 1,4-bisphosphate => myo-Inositol 4-phosphate. 1D-myo-Inositol 1,3,4-trisphosphate + H2O <=> D-myo-Inositol 3,4-bisphosphate + Orthophosphate (R03427, EC 3.1.3.57). Catalysed by inositol polyphosphate 1-phosphatase: Inpp1 (110297363).
  myo-Inositol 4-phosphate => myo-Inositol. myo-Inositol 4-phosphate + H2O <=> myo-Inositol + Orthophosphate (R01186, EC 3.1.3.25). Catalysed by myo-inositol-1(or 4)-monophosphatase: Impa2, Impa1.
  D-myo-Inositol 1,4,5-trisphosphate => 1D-myo-Inositol 1,3,4,5-tetrakisphosphate. ATP + D-myo-Inositol 1,4,5-trisphosphate <=> ADP + 1D-myo-Inositol 1,3,4,5-tetrakisphosphate (R03433, EC 2.7.1.127). Catalysed by 1D-myo-inositol-triphosphate 3-kinase: Itpka (110289752), Itpkb (110289811), Itpkc (110298383).
  1D-myo-Inositol 1,3,4,5-tetrakisphosphate => 1D-myo-Inositol 1,3,4-trisphosphate. 1D-myo-Inositol 1,3,4,5-tetrakisphosphate + H2O <=> 1D-myo-Inositol 1,3,4-trisphosphate + Orthophosphate (R03430, EC 3.1.3.56). Catalysed by inositol polyphosphate 5-phosphatase INPP5A: Inpp5a.
  1D-myo-Inositol 1,3,4-trisphosphate => D-myo-Inositol 3,4-bisphosphate. 1D-myo-Inositol 1,4-bisphosphate + H2O <=> myo-Inositol 4-phosphate + Orthophosphate (R03393, EC 3.1.3.57). Catalysed by inositol polyphosphate 1-phosphatase: Inpp1.
  1D-myo-Inositol 1,3,4-trisphosphate => 1D-myo-Inositol 1,3,4,6-tetrakisphosphate. ATP + 1D-myo-Inositol 1,3,4-trisphosphate <=> ADP + 1D-myo-Inositol 1,3,4,6-tetrakisphosphate (R03429, EC 2.7.1.159). Catalysed by inositol-1,3,4-trisphosphate 5/6-kinase / inositol-tetrakisphosphate 1-kinase: Itpk1 (110307175).
  1D-myo-Inositol 1,3,4,6-tetrakisphosphate => 1D-myo-Inositol 1,3,4,5,6-pentakisphosphate. ATP + 1D-myo-Inositol 1,3,4,6-tetrakisphosphate <=> ADP + 1D-myo-Inositol 1,3,4,5,6-pentakisphosphate (R03478, EC 2.7.1.140). Catalysed by inositol-polyphosphate multikinase: Ipmk (110303748).
  1D-myo-Inositol 1,3,4,5,6-pentakisphosphate => Phytic acid. Phytic acid + ADP <=> 1D-myo-Inositol 1,3,4,5,6-pentakisphosphate + ATP (R05202, EC 2.7.1.158). Catalysed by inositol-pentakisphosphate 2-kinase: Ippk (110307596).
  Phytic acid => 1-Diphosinositol pentakisphosphate. ATP + Phytic acid <=> ADP + 1-Diphosinositol pentakisphosphate (R05799, EC 2.7.4.24). Catalysed by inositol-hexakisphosphate/diphosphoinositol-pentakisphosphate 1-kinase: Ppip5k2 (110299454), Ppip5k1 (110311286).
  1-Diphosinositol pentakisphosphate => 1D-myo-Inositol 1,5-bis(diphosphate) 2,3,4,6-tetrakisphosphate. ATP + 1-Diphosinositol pentakisphosphate <=> ADP + 1D-myo-Inositol 1,5-bis(diphosphate) 2,3,4,6-tetrakisphosphate (R10548, EC 2.7.4.21). Catalysed by inositol-hexakisphosphate 5-kinase: Ip6k3 (110284164), Ip6k1 (110301045), Ip6k2 (110301685).
  Phytic acid => 5-PP-InsP5. ATP + Phytic acid <=> ADP + 5-PP-InsP5 (R09087, EC 2.7.4.21). Catalysed by inositol-hexakisphosphate 5-kinase: Ip6k3, Ip6k1, Ip6k2.
  5-PP-InsP5 => 1D-myo-Inositol 1,5-bis(diphosphate) 2,3,4,6-tetrakisphosphate. ATP + 5-PP-InsP5 <=> ADP + 1D-myo-Inositol 1,5-bis(diphosphate) 2,3,4,6-tetrakisphosphate (R08964, EC 2.7.4.24). Catalysed by inositol-hexakisphosphate/diphosphoinositol-pentakisphosphate 1-kinase: Ppip5k2, Ppip5k1.
  1D-myo-Inositol 1,3,4-trisphosphate => D-myo-Inositol 1,3-bisphosphate. 1D-myo-Inositol 1,3,4-trisphosphate + H2O <=> D-myo-Inositol 1,3-bisphosphate + Orthophosphate (R10950, EC 3.1.3.66). Catalysed by inositol polyphosphate-4-phosphatase: Inpp4b (110299691), Inpp4a (110300411).
  D-myo-Inositol 1,3-bisphosphate => Inositol 1-phosphate. D-myo-Inositol 1,3-bisphosphate + H2O <=> Inositol 1-phosphate + Orthophosphate (R03330, EC 3.1.3.64). Catalysed by myotubularin: Mtm1 (110286508).
  1D-myo-Inositol 1,3,4,5-tetrakisphosphate => 1D-myo-Inositol 1,3,4,5,6-pentakisphosphate. ATP + 1D-myo-Inositol 1,3,4,5-tetrakisphosphate <=> ADP + 1D-myo-Inositol 1,3,4,5,6-pentakisphosphate (R10953, EC 2.7.1.151). Catalysed by inositol-polyphosphate multikinase: Ipmk.
  D-myo-Inositol 1,4,5-trisphosphate => 1D-myo-Inositol 1,4,5,6-tetrakisphosphate. ATP + D-myo-Inositol 1,4,5-trisphosphate <=> ADP + 1D-myo-Inositol 1,4,5,6-tetrakisphosphate (R05800, EC 2.7.1.151). Catalysed by inositol-polyphosphate multikinase: Ipmk.
  1D-myo-Inositol 1,4,5,6-tetrakisphosphate => 1D-myo-Inositol 1,3,4,5,6-pentakisphosphate. ATP + 1D-myo-Inositol 1,4,5,6-tetrakisphosphate <=> ADP + 1D-myo-Inositol 1,3,4,5,6-pentakisphosphate (R05801, EC 2.7.1.151). Catalysed by inositol-polyphosphate multikinase: Ipmk.
  1-Phosphatidyl-D-myo-inositol 4,5-bisphosphate => 1-Phosphatidyl-1D-myo-inositol 4-phosphate. 1-Phosphatidyl-D-myo-inositol 4,5-bisphosphate + H2O <=> 1-Phosphatidyl-1D-myo-inositol 4-phosphate + Orthophosphate (R04404, EC 3.1.3.36). Catalysed by inositol polyphosphate 5-phosphatase INPP5B/F: Ocrl (110286794), Inpp5b (110292118); inositol polyphosphate 5-phosphatase INPP5E: Inpp5e (110309573); synaptojanin: Synj1 (110311455), Synj2 (110312552).
  1-Phosphatidyl-1D-myo-inositol 4-phosphate => 1-Phosphatidyl-1D-myo-inositol 3,4-bisphosphate. ATP + 1-Phosphatidyl-1D-myo-inositol 4-phosphate <=> ADP + 1-Phosphatidyl-1D-myo-inositol 3,4-bisphosphate (R05795, EC 2.7.1.154). Catalysed by phosphatidylinositol-4-phosphate 3-kinase: Pik3c2b (110296060), Pik3c2g (110296221), Pik3c2a (110298049); phosphoinositide-3-kinase regulatory subunit alpha/beta/delta: Pik3r3 (110292624), Pik3r2 (110299855), Pik3r1 (110308009).
  1-Phosphatidyl-1D-myo-inositol 3,4-bisphosphate => 1-Phosphatidyl-1D-myo-inositol 3-phosphate. D-myo-Inositol 3,4-bisphosphate + H2O <=> 1D-myo-Inositol 3-phosphate + Orthophosphate (R04372, EC 3.1.3.66). Catalysed by inositol polyphosphate-4-phosphatase: Inpp4b, Inpp4a.
  1-Phosphatidyl-1D-myo-inositol 3-phosphate => 1-Phosphatidyl-D-myo-inositol. 1-Phosphatidyl-1D-myo-inositol 3-phosphate + H2O <=> 1-Phosphatidyl-D-myo-inositol + Orthophosphate (R03363, EC 3.1.3.64, 3.1.3.67). Catalysed by myotubularin: Mtm1; phosphatidylinositol-3,4,5-trisphosphate 3-phosphatase and dual-specificity protein phosphatase PTEN: Pten (110285202).
  1-Phosphatidyl-D-myo-inositol => 1-Phosphatidyl-1D-myo-inositol 3-phosphate. ATP + 1-Phosphatidyl-D-myo-inositol <=> ADP + 1-Phosphatidyl-1D-myo-inositol 3-phosphate (R03362, EC 2.7.1.137, 2.7.1.154). Catalysed by phosphatidylinositol 3-kinase: Pik3c3 (110284734); phosphatidylinositol-4-phosphate 3-kinase: Pik3c2b, Pik3c2g, Pik3c2a; phosphoinositide-3-kinase regulatory subunit alpha/beta/delta: Pik3r3, Pik3r2, Pik3r1.
  1-Phosphatidyl-1D-myo-inositol 3-phosphate => 1-Phosphatidyl-1D-myo-inositol 3,5-bisphosphate. ATP + 1-Phosphatidyl-1D-myo-inositol 3-phosphate <=> ADP + 1-Phosphatidyl-1D-myo-inositol 3,5-bisphosphate (R05802, EC 2.7.1.150). Catalysed by 1-phosphatidylinositol-3-phosphate 5-kinase: Pikfyve (110293039).
  1-Phosphatidyl-1D-myo-inositol 3,5-bisphosphate => 1-Phosphatidyl-1D-myo-inositol 5-phosphate. 1-Phosphatidyl-1D-myo-inositol 3,5-bisphosphate + H2O <=> 1-Phosphatidyl-1D-myo-inositol 5-phosphate + Orthophosphate (R10928, EC 3.1.3.95). Catalysed by myotubularin: Mtm1; myotubularin-related protein 1/2: Mtmr1 (110286685), Mtmr2 (110302274); myotubularin-related protein 3/4: Mtmr3 (110304599), Mtmr4 (110304654); myotubularin-related protein 6/7/8: Mtmr7 (110299806), Mtmr6 (110309484); myotubularin-related protein 14: Mtmr14 (110296023).
  1-Phosphatidyl-1D-myo-inositol 5-phosphate => 1-Phosphatidyl-D-myo-inositol 4,5-bisphosphate. ATP + 1-Phosphatidyl-1D-myo-inositol 5-phosphate <=> ADP + 1-Phosphatidyl-D-myo-inositol 4,5-bisphosphate (R05803, EC 2.7.1.149). Catalysed by 1-phosphatidylinositol-5-phosphate 4-kinase: Pip4k2a (110285089), Pip4k2c (110302794), Pip4k2b (110305410).
  1-Phosphatidyl-D-myo-inositol 4,5-bisphosphate => Phosphatidylinositol-3,4,5-trisphosphate. ATP + 1-Phosphatidyl-D-myo-inositol 4,5-bisphosphate <=> ADP + Phosphatidylinositol-3,4,5-trisphosphate (R04545, EC 2.7.1.153). Catalysed by phosphatidylinositol-4,5-bisphosphate 3-kinase catalytic subunit alpha/beta/delta: Pik3ca (110290798), Pik3cd (110292183), Pik3cb (110301355); phosphoinositide-3-kinase regulatory subunit alpha/beta/delta: Pik3r3, Pik3r2, Pik3r1.
  Phosphatidylinositol-3,4,5-trisphosphate => 1-Phosphatidyl-D-myo-inositol 4,5-bisphosphate. Phosphatidylinositol-3,4,5-trisphosphate + H2O <=> 1-Phosphatidyl-D-myo-inositol 4,5-bisphosphate + Orthophosphate (R04513, EC 3.1.3.67). Catalysed by phosphatidylinositol-3,4,5-trisphosphate 3-phosphatase and dual-specificity protein phosphatase PTEN: Pten.
  1-Phosphatidyl-D-myo-inositol 4,5-bisphosphate => 1-Phosphatidyl-1D-myo-inositol 5-phosphate. 1-Phosphatidyl-D-myo-inositol 4,5-bisphosphate + H2O <=> 1-Phosphatidyl-1D-myo-inositol 5-phosphate + Orthophosphate (R08981, EC 3.1.3.78). Catalysed by phosphatidylinositol-4,5-bisphosphate 4-phosphatase: Pip4p2 (110292720), Pip4p1 (110309188).
  Phosphatidylinositol-3,4,5-trisphosphate => 1-Phosphatidyl-1D-myo-inositol 3,4-bisphosphate. Phosphatidylinositol-3,4,5-trisphosphate + H2O <=> 1-Phosphatidyl-1D-myo-inositol 3,4-bisphosphate + Orthophosphate (R09827, EC 3.1.3.36, 3.1.3.86). Catalysed by inositol polyphosphate 5-phosphatase INPP5B/F: Ocrl, Inpp5b; phosphatidylinositol-3,4,5-trisphosphate 5-phosphatase 1: Inpp5d (110289786); phosphatidylinositol-3,4,5-trisphosphate 5-phosphatase 2: Inppl1 (110297343); inositol polyphosphate 5-phosphatase INPP5E: Inpp5e; synaptojanin: Synj1, Synj2.
  1-Phosphatidyl-1D-myo-inositol 3,4-bisphosphate => 1-Phosphatidyl-1D-myo-inositol 4-phosphate. 1-Phosphatidyl-1D-myo-inositol 3,4-bisphosphate + H2O <=> 1-Phosphatidyl-1D-myo-inositol 4-phosphate + Orthophosphate (R06875, EC 3.1.3.64). Catalysed by myotubularin: Mtm1.
  1-Phosphatidyl-1D-myo-inositol 4-phosphate => 1,2-Diacyl-sn-glycerol + 1D-myo-Inositol 1,4-bisphosphate. 1-Phosphatidyl-1D-myo-inositol 4-phosphate + H2O <=> 1D-myo-Inositol 1,4-bisphosphate + 1,2-Diacyl-sn-glycerol (R10952, EC 3.1.4.11). Catalysed by phosphatidylinositol phospholipase C, gamma-1: Plcg1; phosphatidylinositol phospholipase C, delta: Plcd4, Plcd1, Plcd3; phosphatidylinositol phospholipase C, beta: Plcb3, Plcb2, Plcb4, Plcb1; phosphatidylinositol phospholipase C, gamma-2: Plcg2; phosphatidylinositol phospholipase C, epsilon: Plce1; phosphatidylinositol phospholipase C, zeta: Plcz1.
  1-Phosphatidyl-1D-myo-inositol 4-phosphate => 1-Phosphatidyl-D-myo-inositol. 1-Phosphatidyl-1D-myo-inositol 4-phosphate + H2O <=> 1-Phosphatidyl-D-myo-inositol + Orthophosphate (R11680, EC 3.1.3.-). Catalysed by phosphatidylinositol 4-phosphatase: Sacm1l (110302457); phosphatidylinositol 4-phosphatase: Inpp5f (110297883).
  1-Phosphatidyl-D-myo-inositol => 1-Phosphatidyl-1D-myo-inositol 5-phosphate. ATP + 1-Phosphatidyl-D-myo-inositol <=> ADP + 1-Phosphatidyl-1D-myo-inositol 5-phosphate (R10951, EC 2.7.1.150). Catalysed by 1-phosphatidylinositol-3-phosphate 5-kinase: Pikfyve.

[Other genes on the map]
  110286582: calmodulin [K02183]
  110286675: calmodulin-alpha-like [K02183]
  Bpnt2 (110292765): inositol monophosphatase 3 [K15759; EC 3.1.3.7]
  110294847: calmodulin-like [K02183]
  Itpr2 (110295833): inositol 1,4,5-trisphosphate receptor type 2 [K04959]
  Itpr1 (110296867): inositol 1,4,5-trisphosphate receptor type 1 isoform X1 [K04958]
  Prkcg (110297763): protein kinase C gamma type [K19663; EC 2.7.11.13]
  Prkcb (110297826): protein kinase C beta type isoform X1 [K19662; EC 2.7.11.13]
  Calm3 (110297869): calmodulin-3 [K02183]
  Calml4 (110302040): calmodulin-like protein 4 isoform X2 [K02183]
  Prkca (110304357): protein kinase C alpha type [K02677; EC 2.7.11.13]
  Calm1 (110306434): calmodulin-1 [K02183]
  Calml3 (110308577): calmodulin-like protein 3 [K02183]
  110308601: calmodulin-4 [K02183]
  Itpr3 (110312193): inositol 1,4,5-trisphosphate receptor type 3 [K04960]
  Calm2 (110312637): calmodulin-2 [K02183]

[Compounds on the reference map, across all species]
Calcium cation; myo-Inositol; CDP-diacylglycerol; Phosphatidate; 1,2-Diacyl-sn-glycerol; Inositol 1-phosphate; 1-Phosphatidyl-D-myo-inositol; Phytic acid; 1D-myo-Inositol 1,4-bisphosphate; 1D-myo-Inositol 1,3,4-trisphosphate; D-myo-Inositol 1,4,5-trisphosphate; 1D-myo-Inositol 1,3,4,5-tetrakisphosphate; 1-Phosphatidyl-1D-myo-inositol 4-phosphate; 1D-myo-Inositol 1,3,4,5,6-pentakisphosphate; myo-Inositol 4-phosphate; 1D-myo-Inositol 3-phosphate; D-myo-Inositol 1,3-bisphosphate; D-myo-Inositol 3,4-bisphosphate; 1D-myo-Inositol 1,3,4,6-tetrakisphosphate; 1-Phosphatidyl-1D-myo-inositol 3-phosphate; 1-Phosphatidyl-D-myo-inositol 4,5-bisphosphate; Phosphatidylinositol-3,4,5-trisphosphate; 1-Diphosinositol pentakisphosphate; 5-PP-InsP5; 1-Phosphatidyl-1D-myo-inositol 3,4-bisphosphate; 1D-myo-Inositol 1,4,5,6-tetrakisphosphate; 1-Phosphatidyl-1D-myo-inositol 3,5-bisphosphate; 1-Phosphatidyl-1D-myo-inositol 5-phosphate; 1D-myo-Inositol 1,5-bis(diphosphate) 2,3,4,6-tetrakisphosphate

[Related pathways]
  Calcium signaling pathway; Endocytosis; PI3K-Akt signaling pathway; Focal adhesion
